Pathway: Phototransduction - Pterocles gutturalis (yellow-throated sandgrouse)
KEGG pathway pguu04744
Organism: Pterocles gutturalis (yellow-throated sandgrouse) (Eukaryotes > Animals > Birds > other Neoaves)
Projected from a reference pathway through KEGG orthologs, so not all of it need apply to this organism.
Class: Organismal Systems > Sensory system

## Interactions and regulation (reference wiring, genes placed by orthology)
  Key: -> activation, -| inhibition, => induced expression, =| repressed expression, --- binding, -+- dissociation, ..> indirect effect, -/- lost interaction, ... state change.
  Calcium cation --- GUCA1B group (GUCA1B, GUCA1A, 104457661 [GUCA1], 104461370 [GUCA1], 104463420 [GUCA1])
  GUCA1B group -| GUCY2F
  GUCY2F -> 3',5'-Cyclic GMP
  Calcium cation --- SPATA21 group (SPATA21, CALML3, CALML4, 104465325 [CALM])
  SPATA21 group -| CNGA1/CNGB1
  3',5'-Cyclic GMP --- CNGA1/CNGB1
  GRK7 -| 104465488 [RHO]/104470877 [RHO] (phosphorylation)
  104465488 [RHO]/104470877 [RHO] -> GNB1
  GNB1 -> PDE6B
  SAG -| 104465488 [RHO]/104470877 [RHO]
  RGS9 -| GNB1
  Magnesium cation --- GUCA1B group
  GUCA1B group -> GUCY2F
  104465488 [RHO]/104470877 [RHO] --- 11-cis-Retinal
  Retinal --- 104465488 [RHO]/104470877 [RHO]
  3',5'-Cyclic GMP -+- CNGA1/CNGB1

## Genes
  104465488: LOW QUALITY PROTEIN: green-sensitive opsin-like [K04250]
  104470877: rhodopsin [K04250]
  GRK7 (104472248): G protein-coupled receptor kinase 7 [K00909; EC 2.7.11.14]
  SAG (104459789): S-arrestin [K19627]
  GNB1 (104464040): guanine nucleotide-binding protein G(I)/G(S)/G(T) subunit beta-1 [K04536]
  RGS9 (104463221): regulator of G-protein signaling 9 [K13765]
  PDE6B (104470370): rod cGMP-specific 3',5'-cyclic phosphodiesterase subunit beta [K13756; EC 3.1.4.35]
  GUCY2F (104461772): retinal guanylyl cyclase 2 [K12322; EC 4.6.1.2]
  104457661: guanylyl cyclase-activating protein 3-like [K08328]
  GUCA1B (104460006): guanylyl cyclase-activating protein 2 [K08328]
  104461370: guanylyl cyclase-activating protein 1-like [K08328]
  104463420: guanylyl cyclase-activating protein 1-like [K08328]
  GUCA1A (104468534): guanylyl cyclase-activating protein 1 [K08328]
  104463199: sodium/potassium/calcium exchanger 1 [K13749]
  SPATA21 (104458147): spermatogenesis-associated protein 21 [K02183]
  104465325: LOW QUALITY PROTEIN: calmodulin-A-like [K02183]
  CALML3 (104469098): calmodulin-like protein 3 [K02183]
  CALML4 (104470582): calmodulin-like protein 4 [K02183]
  CNGA1 (104460362): cGMP-gated cation channel alpha-1 [K04948]
  CNGB1 (104462883): cyclic nucleotide-gated cation channel beta-1 [K04952]
